Degradation of flavonoids - Cellulomonas sp. H30R-01
KEGG pathway celh00946
Organism: Cellulomonas sp. H30R-01 (Prokaryotes > Bacteria > Actinomycetota > Cellulomonas)
Projected from a reference pathway through KEGG orthologs, so not all of it need apply to this organism.
Class: Metabolism > Biosynthesis of other secondary metabolites

Flavonoids are polyphenolic compounds with the C6-C3-C6 skeleton structure. Natural flavonoids, including their O-glycoside and C-glycoside forms, are synthesized as plant secondary metabolites and thus ubiquitously found in foods of plant origin. Because of the potential health benefits of dietary flavonoids, there has been much interest in characterizing the involvement of gut microbiome and identifying key metabolites and their interactions. For example, equol metabolized from soy products is known to have estrogenic activity.

Reactions:
Daidzin => Daidzein. Daidzin + H2O <=> Daidzein + beta-D-Glucose (R13051, EC 3.2.1.21). Catalysed by beta-glucosidase: GXP71_01925, GXP71_14125, bglX (GXP71_14635), GXP71_17125, GXP71_18760, GXP71_19325; beta-glucosidase: GXP71_00925, GXP71_01965.
Genistin => Genistein. Genistin + H2O <=> Genistein + beta-D-Glucose (R13052, EC 3.2.1.21). Catalysed by beta-glucosidase: GXP71_01925, GXP71_14125, bglX, GXP71_17125, GXP71_18760, GXP71_19325; beta-glucosidase: GXP71_00925, GXP71_01965.
Isoquercitrin => Quercetin. Isoquercitrin + H2O <=> Quercetin + beta-D-Glucose (R13065, EC 3.2.1.21). Catalysed by beta-glucosidase: GXP71_01925, GXP71_14125, bglX, GXP71_17125, GXP71_18760, GXP71_19325; beta-glucosidase: GXP71_00925, GXP71_01965.
Naringenin 7-O-beta-D-glucoside => Naringenin. Naringenin 7-O-beta-D-glucoside + H2O <=> Naringenin + beta-D-Glucose (R13081, EC 3.2.1.21). Catalysed by beta-glucosidase: GXP71_01925, GXP71_14125, bglX, GXP71_17125, GXP71_18760, GXP71_19325; beta-glucosidase: GXP71_00925, GXP71_01965.
